# Lysosome - Tunturiibacter psychrotolerans
KEGG pathway tpsc04142
Organism: Tunturiibacter psychrotolerans (Prokaryotes > Bacteria > Acidobacteriota > Tunturiibacter)
Genes are placed on KEGG's reference pathway by orthology. The organism may not use every step.
Only part of this genome's gene assignments is listed here.
Class: Cellular Processes > Transport and catabolism

Genes
* RBB77_13180: glycoside hydrolase family 2 TIM barrel-domain containing protein [K01195; EC 3.2.1.31]
* RBB77_21645: glycoside hydrolase family 2 TIM barrel-domain containing protein [K01195; EC 3.2.1.31]
